A KEGG organism pathway
Organism: Roseibium algicola (Prokaryotes > Bacteria > Alphaproteobacteria > Roseibium)
The steps and any description are KEGG's general ones. This genome's genes are matched to them by orthology.

Reactions:
L-Selenocysteine => L-Alanine + Hydrogen selenide. L-Selenocysteine + Reduced acceptor <=> Hydrogen selenide + L-Alanine + Acceptor (R03599, EC 4.4.1.16). Catalysed by cysteine desulfurase / selenocysteine lyase: B0E33_00970, B0E33_27090.
Selenate => Adenylyl selenate. ATP + Selenate <=> Diphosphate + Adenylyl selenate (R04929, EC 2.7.7.4). Catalysed by bifunctional enzyme CysN/CysC: B0E33_03325; sulfate adenylyltransferase subunit 2: B0E33_03330.
L-Selenocysteine => L-Selenocystathionine. O-Phosphorylhomoserine + L-Selenocysteine <=> L-Selenocystathionine + Orthophosphate (R04944, EC 2.5.1.48). Catalysed by cystathionine gamma-synthase: B0E33_28205.
L-Selenocystathionine => Selenohomocysteine. L-Selenocystathionine + H2O <=> Selenohomocysteine + Ammonia + Pyruvate (R04941, EC 4.4.1.13). Catalysed by cysteine-S-conjugate beta-lyase: B0E33_27435.
Selenohomocysteine => L-Selenomethionine. Selenohomocysteine + 5-Methyltetrahydropteroyltri-L-glutamate <=> L-Selenomethionine + Tetrahydropteroyltri-L-glutamate (R09365, EC 2.1.1.13). Catalysed by 5-methyltetrahydrofolate--homocysteine methyltransferase: B0E33_01175, B0E33_23295, B0E33_27970.
L-Selenomethionine => Methaneselenol. L-Selenomethionine + H2O <=> Methaneselenol + Ammonia + 2-Oxobutanoate (R04770, EC 4.4.1.11). Catalysed by methionine-gamma-lyase: B0E33_02535.
L-Selenomethionine => Selenomethionyl-tRNA(Met). ATP + L-Selenomethionine + tRNA(Met) <=> AMP + Diphosphate + Selenomethionyl-tRNA(Met) (R04773, EC 6.1.1.10). Catalysed by methionyl-tRNA synthetase: B0E33_02135.
L-Selenocysteine => L-Selenocystathionine. O-Succinyl-L-homoserine + L-Selenocysteine <=> L-Selenocystathionine + Succinate (R04946, EC 2.5.1.48). Catalysed by cystathionine gamma-synthase: B0E33_28205.
Selenite => Hydrogen selenide. Hydrogen selenide + 3 NADP+ + 3 H2O <=> Selenite + 3 NADPH + 5 H+ (R03596, EC 1.8.1.9). Catalysed by thioredoxin reductase (NADPH): B0E33_20040.
Methylselenic acid => Methaneselenol. 2 NADPH + 2 H+ + Methylselenic acid <=> 2 NADP+ + 2 H2O + Methaneselenol (R09372, EC 1.8.1.9). Catalysed by thioredoxin reductase (NADPH): B0E33_20040.

This pathway is Selenocompound metabolism - Roseibium algicola.
KEGG pathway lagg00450
Class: Metabolism > Metabolism of other amino acids
